Organism: Hydrogenovibrio crunogenus. Proteins placed by automatic annotation (unreviewed entries).

Sub-pathway: ADP-L-glycero-beta-D-manno-heptose from D-glycero-beta-D-manno-heptose 7-phosphate
Step 1 of 4: D-glycero-beta-D-manno-heptose-7-phosphate kinase (EC 2.7.1.167); D-glycero-beta-D-manno-heptose 1-phosphate adenylyltransferase (EC 2.7.7.70). Genes: hldE (GHNINEIG_00536, A0A4P7NXW7)
  D-glycero-beta-D-manno-heptose 7-phosphate + ATP = D-glycero-beta-D-manno-heptose 1,7-bisphosphate + ADP + H(+) [RHEA:27473]
  D-glycero-beta-D-manno-heptose 1-phosphate + ATP + H(+) = ADP-D-glycero-beta-D-manno-heptose + diphosphate [RHEA:27465]
Step 4 of 4: ADP-glyceromanno-heptose 6-epimerase (EC 5.1.3.20). Genes: hldD (GHNINEIG_01612, A0A4P7P2K9)
  ADP-D-glycero-beta-D-manno-heptose = ADP-L-glycero-beta-D-manno-heptose [RHEA:17577]

Pathway: ADP-L-glycero-beta-D-manno-heptose biosynthesis (nucleotide-sugar biosynthesis) in Hydrogenovibrio crunogenus.
